Fatty acid biosynthesis - Providencia sp. TYF-12
KEGG pathway prov00061
Organism: Providencia sp. TYF-12 (Prokaryotes > Bacteria > Enterobacteria > Providencia)
Derived from the reference map by orthology, which does not show that the pathway is active here.
Only part of this genome's gene assignments is listed here.
Class: Metabolism > Lipid metabolism

## Fatty acid biosynthesis, elongation (module M00083, complete in this genome)
Step 1: Acetyl-[acyl-carrier protein] + Malonyl-[acyl-carrier protein] => Acetoacetyl-[acp]. Acetyl-[acyl-carrier protein] + Malonyl-[acyl-carrier protein] <=> Acetoacetyl-[acp] + CO2 + Acyl-carrier protein (R04355, EC 2.3.1.179, 2.3.1.41). Catalysed by 3-oxoacyl-[acyl-carrier-protein] synthase I: fabB (ABE954_08610); 3-oxoacyl-[acyl-carrier-protein] synthase II: fabF (ABE954_09350).
Step 2: Acetoacetyl-[acp] <=> (3R)-3-Hydroxybutanoyl-[acyl-carrier protein]. Reaction R04533.
Step 3: (3R)-3-Hydroxybutanoyl-[acyl-carrier protein] <=> But-2-enoyl-[acyl-carrier protein]. (3R)-3-Hydroxybutanoyl-[acyl-carrier protein] <=> But-2-enoyl-[acyl-carrier protein] + H2O (R04428, EC 4.2.1.59). Catalysed by 3-hydroxyacyl-[acyl-carrier protein] dehydratase / trans-2-decenoyl-[acyl-carrier protein] isomerase: fabA (ABE954_14705).
Step 4: But-2-enoyl-[acyl-carrier protein] <=> Butyryl-[acp]. Reaction R04429 or R04430.
Step 5: Butyryl-[acp] + Malonyl-[acyl-carrier protein] => 3-Oxohexanoyl-[acp]. Butyryl-[acp] + Malonyl-[acyl-carrier protein] <=> 3-Oxohexanoyl-[acp] + CO2 + Acyl-carrier protein (R04952, EC 2.3.1.179, 2.3.1.41). Catalysed by 3-oxoacyl-[acyl-carrier-protein] synthase I: fabB; 3-oxoacyl-[acyl-carrier-protein] synthase II: fabF.
Step 6: 3-Oxohexanoyl-[acp] <=> (3R)-3-Hydroxyhexanoyl-[acyl-carrier protein]. Reaction R04953.
Step 7: (3R)-3-Hydroxyhexanoyl-[acyl-carrier protein] <=> trans-Hex-2-enoyl-[acp]. (3R)-3-Hydroxyhexanoyl-[acyl-carrier protein] <=> trans-Hex-2-enoyl-[acp] + H2O (R04954, EC 4.2.1.59). Catalysed by 3-hydroxyacyl-[acyl-carrier protein] dehydratase / trans-2-decenoyl-[acyl-carrier protein] isomerase: fabA.
Step 8: trans-Hex-2-enoyl-[acp] <=> Hexanoyl-[acp]. Reaction R04955 or R04956.
Step 9: Hexanoyl-[acp] + Malonyl-[acyl-carrier protein] => 3-Oxooctanoyl-[acp]. Hexanoyl-[acp] + Malonyl-[acyl-carrier protein] <=> 3-Oxooctanoyl-[acp] + CO2 + Acyl-carrier protein (R04957, EC 2.3.1.179, 2.3.1.41). Catalysed by 3-oxoacyl-[acyl-carrier-protein] synthase I: fabB; 3-oxoacyl-[acyl-carrier-protein] synthase II: fabF.
Step 10: 3-Oxooctanoyl-[acp] <=> (3R)-3-Hydroxyoctanoyl-[acyl-carrier protein]. Reaction R04536.
Step 11: (3R)-3-Hydroxyoctanoyl-[acyl-carrier protein] <=> trans-Oct-2-enoyl-[acp]. (3R)-3-Hydroxyoctanoyl-[acyl-carrier protein] <=> trans-Oct-2-enoyl-[acp] + H2O (R04537, EC 4.2.1.59). Catalysed by 3-hydroxyacyl-[acyl-carrier protein] dehydratase / trans-2-decenoyl-[acyl-carrier protein] isomerase: fabA.
Step 12: trans-Oct-2-enoyl-[acp] <=> Octanoyl-[acp]. Reaction R04958 or R04959.
Step 13: Octanoyl-[acp] + Malonyl-[acyl-carrier protein] => 3-Oxodecanoyl-[acp]. Octanoyl-[acp] + Malonyl-[acyl-carrier protein] <=> 3-Oxodecanoyl-[acp] + CO2 + Acyl-carrier protein (R04960, EC 2.3.1.179, 2.3.1.41). Catalysed by 3-oxoacyl-[acyl-carrier-protein] synthase I: fabB; 3-oxoacyl-[acyl-carrier-protein] synthase II: fabF.
Step 14: 3-Oxodecanoyl-[acp] <=> (3R)-3-Hydroxydecanoyl-[acyl-carrier protein]. Reaction R04534.
Step 15: (3R)-3-Hydroxydecanoyl-[acyl-carrier protein] <=> trans-Dec-2-enoyl-[acp]. (3R)-3-Hydroxydecanoyl-[acyl-carrier protein] <=> trans-Dec-2-enoyl-[acp] + H2O (R04535, EC 4.2.1.59). Catalysed by 3-hydroxyacyl-[acyl-carrier protein] dehydratase / trans-2-decenoyl-[acyl-carrier protein] isomerase: fabA.
Step 16: trans-Dec-2-enoyl-[acp] <=> Decanoyl-[acp]. Reaction R04961 or R04962.
Step 17: Decanoyl-[acp] + Malonyl-[acyl-carrier protein] => 3-Oxododecanoyl-[acp]. Decanoyl-[acp] + Malonyl-[acyl-carrier protein] <=> 3-Oxododecanoyl-[acp] + CO2 + Acyl-carrier protein (R04963, EC 2.3.1.179, 2.3.1.41). Catalysed by 3-oxoacyl-[acyl-carrier-protein] synthase I: fabB; 3-oxoacyl-[acyl-carrier-protein] synthase II: fabF.
Step 18: 3-Oxododecanoyl-[acp] <=> (3R)-3-Hydroxydodecanoyl-[acyl-carrier protein]. Reaction R04964.
Step 19: (3R)-3-Hydroxydodecanoyl-[acyl-carrier protein] <=> trans-Dodec-2-enoyl-[acp]. (3R)-3-Hydroxydodecanoyl-[acyl-carrier protein] <=> trans-Dodec-2-enoyl-[acp] + H2O (R04965, EC 4.2.1.59). Catalysed by 3-hydroxyacyl-[acyl-carrier protein] dehydratase / trans-2-decenoyl-[acyl-carrier protein] isomerase: fabA.
Step 20: trans-Dodec-2-enoyl-[acp] <=> Dodecanoyl-[acyl-carrier protein]. Reaction R04724 or R04725.
Step 21: Dodecanoyl-[acyl-carrier protein] + Malonyl-[acyl-carrier protein] => 3-Oxotetradecanoyl-[acp]. Dodecanoyl-[acyl-carrier protein] + Malonyl-[acyl-carrier protein] <=> 3-Oxotetradecanoyl-[acp] + CO2 + Acyl-carrier protein (R04726, EC 2.3.1.179, 2.3.1.41). Catalysed by 3-oxoacyl-[acyl-carrier-protein] synthase I: fabB; 3-oxoacyl-[acyl-carrier-protein] synthase II: fabF.
Step 22: 3-Oxotetradecanoyl-[acp] <=> (3R)-3-Hydroxytetradecanoyl-[acyl-carrier protein]. Reaction R04566.
Step 23: (3R)-3-Hydroxytetradecanoyl-[acyl-carrier protein] <=> trans-Tetradec-2-enoyl-[acp]. (3R)-3-Hydroxytetradecanoyl-[acyl-carrier protein] <=> trans-Tetradec-2-enoyl-[acp] + H2O (R04568, EC 4.2.1.59). Catalysed by 3-hydroxyacyl-[acyl-carrier protein] dehydratase / trans-2-decenoyl-[acyl-carrier protein] isomerase: fabA.
Step 24: trans-Tetradec-2-enoyl-[acp] <=> Tetradecanoyl-[acp]. Reaction R04966 or R04967.
Step 25: Tetradecanoyl-[acp] + Malonyl-[acyl-carrier protein] => 3-Oxohexadecanoyl-[acp]. Tetradecanoyl-[acp] + Malonyl-[acyl-carrier protein] <=> 3-Oxohexadecanoyl-[acp] + CO2 + Acyl-carrier protein (R04968, EC 2.3.1.179, 2.3.1.41). Catalysed by 3-oxoacyl-[acyl-carrier-protein] synthase I: fabB; 3-oxoacyl-[acyl-carrier-protein] synthase II: fabF.
Step 26: 3-Oxohexadecanoyl-[acp] <=> (3R)-3-Hydroxypalmitoyl-[acyl-carrier protein]. Reaction R04543.
Step 27: (3R)-3-Hydroxypalmitoyl-[acyl-carrier protein] <=> trans-Hexadec-2-enoyl-[acp]. (3R)-3-Hydroxypalmitoyl-[acyl-carrier protein] <=> trans-Hexadec-2-enoyl-[acp] + H2O (R04544, EC 4.2.1.59). Catalysed by 3-hydroxyacyl-[acyl-carrier protein] dehydratase / trans-2-decenoyl-[acyl-carrier protein] isomerase: fabA.
Step 28: trans-Hexadec-2-enoyl-[acp] <=> Hexadecanoyl-[acp]. Reaction R04969 or R04970.

## Further reactions
- Acetyl-CoA <=> Malonyl-CoA. ATP + Acetyl-CoA + HCO3- <=> ADP + Orthophosphate + Malonyl-CoA (R00742, EC 6.4.1.2). Catalysed by acetyl-CoA carboxylase, biotin carboxylase subunit: accC (ABE954_18545); acetyl-CoA carboxylase carboxyl transferase subunit beta: accD (ABE954_08690); acetyl-CoA carboxylase biotin carboxyl carrier protein: accB (ABE954_18540).
- Acyl-[acyl-carrier protein] + Malonyl-[acyl-carrier protein] => 3-Oxoacyl-[acyl-carrier protein]. Acyl-[acyl-carrier protein] + Malonyl-[acyl-carrier protein] <=> 3-Oxoacyl-[acyl-carrier protein] + CO2 + Acyl-carrier protein (R02768, EC 2.3.1.179, 2.3.1.41). Catalysed by 3-oxoacyl-[acyl-carrier-protein] synthase I: fabB; 3-oxoacyl-[acyl-carrier-protein] synthase II: fabF.
- (3R)-3-Hydroxyacyl-[acyl-carrier protein] <=> trans-2,3-Dehydroacyl-[acyl-carrier protein]. (3R)-3-Hydroxyacyl-[acyl-carrier protein] <=> trans-2,3-Dehydroacyl-[acyl-carrier protein] + H2O (R10208, EC 4.2.1.59). Catalysed by 3-hydroxyacyl-[acyl-carrier protein] dehydratase / trans-2-decenoyl-[acyl-carrier protein] isomerase: fabA.
- Hexadecanoyl-[acp] + Malonyl-[acyl-carrier protein] => 3-Oxostearoyl-[acp]. Hexadecanoyl-[acp] + Malonyl-[acyl-carrier protein] <=> 3-Oxostearoyl-[acp] + Acyl-carrier protein + CO2 (R07762, EC 2.3.1.179, 2.3.1.41). Catalysed by 3-oxoacyl-[acyl-carrier-protein] synthase I: fabB; 3-oxoacyl-[acyl-carrier-protein] synthase II: fabF.
- trans-Dec-2-enoyl-[acp] <=> cis-Dec-3-enoyl-[acp] (R07639, EC 5.3.3.14). Catalysed by 3-hydroxyacyl-[acyl-carrier protein] dehydratase / trans-2-decenoyl-[acyl-carrier protein] isomerase: fabA.

## Modules complete in this genome
- Fatty acid biosynthesis, elongation (M00083)
